Acetyl-CoA biosynthesis in Rouxiella aceris

Class: Metabolic intermediate biosynthesis. Proteins placed by automatic annotation (unreviewed entries).

Sub-pathway: acetyl-CoA from acetate
Step 1 of 2: acetate kinase (EC 2.7.2.1). Genes: ackA (GW590_10225, A0A848MJE0), tdcD (GW590_19185, A0A848MKV0)
  acetate + ATP = acetyl phosphate + ADP [RHEA:11352]
Step 2 of 2: phosphate acetyltransferase (EC 2.3.1.8). Genes: pta (GW590_10220, A0A848MJI4)
  acetyl-CoA + phosphate = acetyl phosphate + CoA [RHEA:19521]
